N-acetylneuraminate degradation in Peribacillus cavernae

Class: Amino-sugar metabolism. Proteins placed by automatic annotation (unreviewed entries).

Sub-pathway: D-fructose 6-phosphate from N-acetylneuraminate
Step 5 of 5: glucosamine-6-phosphate deaminase (EC 3.5.99.6). Genes: nagB (ELQ35_19725, A0A3S0TXE4), nagB (ELQ35_18210, A0A433HE89), nagB (ELQ35_02060, A0A433HVS7)
  alpha-D-glucosamine 6-phosphate + H2O = beta-D-fructose 6-phosphate + NH4(+) [RHEA:12172]
